MapMan bin: Protein biosynthesis > ribosome biogenesis > large ribosomal subunit (LSU) > LSU proteome > component RPL7
Species: Brassica napus
Database: MapMan bin assignment (PLAZA 5.0)
Identifier: 17.1.2.1.5
Parent bin: Protein biosynthesis > ribosome biogenesis > large ribosomal subunit (LSU) > LSU proteome

Genes assigned to this bin (15):
A04p33210, C04p70900, C02p49200, A02p31810, C06p29490, A09p23280, A05p04230, A02p23200, A07p26840, C09p30020, A06p44540, A03p24680, C07p31680, C02p36970, C04p05000
